EMBL GEMs Devosia riboflavina IFO13584: TCA cycle
Organism: Devosia riboflavina IFO13584
3 reactions and 3 genes.
The model file names no subsystems; reactions are grouped by the subsystem or pathway that their identifiers have in BiGG, VMH, KEGG or MetaCyc, so a group may be only a fragment of its pathway.

- ATP + Bicarbonate + Pyruvate -> ADP + H+ + Oxaloacetate + Phosphate in the cytosol. Pyruvate carboxylase (EC 6.4.1.1), encoded by WP_035085387.1.
- NAD+ + Dihydrolipoamide -> H+ + NADH + Lipoamide in the cytosol. Pyruvate dehydrogenase (dihydrolipoamide dehydrogenase) reversible (EC 1.8.1.4), encoded by WP_035084084.1.
- 2-Oxoglutarate + H+ + Lipoamide <-> CO2 + S Succinyldihydrolipoamide in the cytosol. Oxoglutarate dehydrogenase (lipoamide) (EC 1.2.4.2), encoded by WP_035084095.1.

Genes: WP_035084095.1, WP_035085387.1, WP_035084084.1